Organism: Fundidesulfovibrio magnetotacticus. Proteins placed by automatic annotation (unreviewed entries).

Other members. Genes: efp (NNJEOMEG_02376, A0A6V8LUA1)

Pathway: polypeptide chain elongation (protein biosynthesis) in Fundidesulfovibrio magnetotacticus.
